# Gastric cancer - Marmota marmota marmota (Alpine marmot)
KEGG pathway mmma05226
Organism: Marmota marmota marmota (Alpine marmot) (Eukaryotes > Animals > Mammals > Rodents)
Derived from the reference map by orthology, which does not show that the pathway is active here.
Class: Human Diseases > Cancer: specific types

[Interactions and regulation (reference wiring, genes placed by orthology)]
- Cdx2 induces expression of Muc2, Cdh17, Reg4 and Abcb1.
- Cdx2 represses expression of Shh.
- Wnt1 group (Wnt1, Wnt2, Wnt2b, Wnt3a, Wnt3, Wnt4, Wnt5a, Wnt5b, Wnt6, Wnt7b, Wnt8a, Wnt8b, Wnt9a, Wnt9b, Wnt10a, Wnt10b, Wnt11, Wnt16, 107150185 [WNT7]) activates the complex of Lrp6/Lrp5 + Fzd7 group (Fzd7, Fzd1, Fzd2, Fzd3, Fzd4, Fzd6, Fzd9, Fzd10, 107140236 [FZD5_8]).
- Fzd7 group activates Dvl3/Dvl1/Dvl2.
- Dvl3/Dvl1/Dvl2 binds Frat1/Frat2.
- Dvl3/Dvl1/Dvl2 inhibits Gsk3b.
- The complex of Axin1/Axin2 + Apc/Apc2 + Gsk3b inhibits the complex of Csnk1a1/107142608 [CSNK1A] + Ctnnb1 by phosphorylation.
- Ctnnb1 activates Tcf7 group (Tcf7, Tcf7l1, Tcf7l2, Lef1).
- Tcf7 group induces expression of Myc and Ccnd1.
- Retinoate/9-cis-Retinoic acid activates the complex of Rarb + Rxra/Rxrb/Rxrg (this link is lost in the disease state).
- Tp53 has lost its interaction with Cdkn1a, Gadd45a/Gadd45b/Gadd45g, Bax, Bak1, Ddb2 and Polk.
- Egf activates the complex of Erbb2 + Egfr.
- The complex of Erbb2 + Egfr activates Shc1 group (Shc1, Shc2, Shc3, Shc4, 107146439 [SHC1]) and Pik3cb group (Pik3cb, Pik3ca, Pik3cd, Pik3r1, Pik3r3, Pik3r2).
- Shc1 group activates Grb2.
- Grb2 activates Sos1/Sos2.
- Sos1/Sos2 activates Hras/Kras/Nras.
- Hras/Kras/Nras activates Araf/Braf/Raf1.
- Araf/Braf/Raf1 activates Map2k1/Map2k2 by phosphorylation.
- Map2k1/Map2k2 activates Mapk3/Mapk1 by phosphorylation.
- Pik3cb group activates Phosphatidylinositol-3,4,5-trisphosphate.
- Phosphatidylinositol-3,4,5-trisphosphate activates Akt3/Akt1/Akt2.
- Akt3/Akt1/Akt2 indirectly activates Mtor.
- Akt3/Akt1/Akt2 inhibits Tp53 by phosphorylation.
- Tp53 inhibits Bcl2.
- Mtor activates Rps6kb1/Rps6kb2.
- Tert activates DNA.
- Tgfb1/Tgfb2/Tgfb3 activates the complex of Tgfbr1 + Tgfbr2.
- The complex of Tgfbr1 + Tgfbr2 has lost its interaction with Smad2/Smad3.
- Smad2/Smad3 binds Smad4.
- Smad2/Smad3 induces expression of 107147875 [CDKN2B] and Cdkn1a (this link is lost in the disease state).
- Cdkn1b inhibits the complex of Ccne2/Ccne1 + Cdk2 (this link is lost in the disease state).
- The complex of Ccne2/Ccne1 + Cdk2 phosphorylates Rb1.
- Rb1 dissociates from E2f1/E2f2/E2f3.
- Cdh1 binds Ctnna1/Ctnna2/Ctnna3 and Jup.
- Cdh1 binds Ctnnb1 (missing interaction).
- Hgf activates Met.
- Met activates Grb2 and Gab1.
- Gab1 activates Pik3cb group.
- Akt3/Akt1/Akt2 inhibits Gsk3b.
- Fgf1 group (Fgf1, Fgf7, Fgf20, Fgf18, Fgf8, Fgf10, Fgf5, Fgf17, Fgf6, Fgf3, Fgf4, Fgf22, Fgf16, Fgf19, Fgf21, Fgf23, 107142234 [FGF], 107161066 [FGF23]) activates Fgfr2.
- Fgfr2 activates Grb2 and Gab1.
- Tert activates DNA.
- Tp53 induces expression of Cdkn1a, Gadd45a/Gadd45b/Gadd45g, Bax, Bak1, Ddb2 and Polk (this link is lost in the disease state).

[Genes]
- Wnt2 (107144491): protein Wnt-2 [K00182]
- Wnt2b (107156150): protein Wnt-2b [K00182]
- Wnt3a (107153302): protein Wnt-3a [K00312]
- Wnt3 (107160515): proto-oncogene Wnt-3 [K00312]
- Wnt4 (107142152): protein Wnt-4 [K00408]
- Wnt5a (107149617): LOW QUALITY PROTEIN: protein Wnt-5a [K00444]
- Wnt5b (107155012): protein Wnt-5b isoform X3 [K00444]
- Wnt6 (107138480): protein Wnt-6 [K00445]
- 107150185: wingless-type MMTV integration site family, member 7 [K00572]
- Wnt7b (107155744): protein Wnt-7b [K00572]
- Wnt8a (107141176): protein Wnt-8a [K00714]
- Wnt8b (107149946): protein Wnt-8b [K00714]
- Pik3cb (107143149): phosphatidylinositol 4,5-bisphosphate 3-kinase catalytic subunit beta isoform isoform X1 [K00922; EC 2.7.1.153]
- Pik3ca (107149519): phosphatidylinositol 4,5-bisphosphate 3-kinase catalytic subunit alpha isoform [K00922; EC 2.7.1.153]
- Pik3cd (107155522): phosphatidylinositol 4,5-bisphosphate 3-kinase catalytic subunit delta isoform isoform X1 [K00922; EC 2.7.1.153]
- Wnt9a (107153234): protein Wnt-9a isoform X1 [K01064]
- Wnt9b (107160533): protein Wnt-9b [K01064]
- Wnt10a (107138402): protein Wnt-10a [K01357]
- Wnt10b (107148595): protein Wnt-10b isoform X1 [K01357]
- Wnt11 (107135499): protein Wnt-11 isoform X1 [K01384]
- Wnt16 (107144604): protein Wnt-16 [K01558]
- Apc (107141069): adenomatous polyposis coli protein isoform X6 [K02085]
- Apc2 (107157407): LOW QUALITY PROTEIN: adenomatous polyposis coli protein 2 [K02085]
- Ctnnb1 (107145471): catenin beta-1 [K02105]
- Axin1 (107146791): axin-1 isoform X1 [K02157]
- Bax (107151268): apoptosis regulator BAX isoform X1 [K02159]
- Bcl2 (107139463): apoptosis regulator Bcl-2 isoform X1 [K02161]
- Cdk2 (107140193): cyclin-dependent kinase 2 isoform X1 [K02206; EC 2.7.11.22]
- Fzd2 (107150685): frizzled-2 [K02235]
- Fzd3 (107153882): frizzled-3 [K02329]
- Dvl3 (107154316): segment polarity protein dishevelled homolog DVL-3 [K02353]
- Dvl1 (107155457): segment polarity protein dishevelled homolog DVL-1 [K02353]
- Dvl2 (107157968): segment polarity protein dishevelled homolog DVL-2 isoform X1 [K02353]
- Fzd4 (107156646): frizzled-4 [K02354]
- 107140236: frizzled 5/8 [K02375]
- Fzd6 (107142849): frizzled-6 isoform X1 [K02376]
- Fzd7 (107138616): frizzled-7 [K02432]
- Fzd1 (107156284): frizzled-1 [K02432]
- Tcf7 (107148128): transcription factor 7 isoform X6 [K02620]
- Pik3r1 (107139438): phosphatidylinositol 3-kinase regulatory subunit alpha isoform X2 [K02649]
- Pik3r3 (107141811): phosphatidylinositol 3-kinase regulatory subunit gamma [K02649]
- Pik3r2 (107145061): phosphatidylinositol 3-kinase regulatory subunit beta [K02649]
- Hras (107157108): GTPase HRas isoform X1 [K02833]
- Fzd9 (107147043): frizzled-9 [K02842]
- Fzd10 (107159092): frizzled-10 [K02842]
- Lrp6 (107152668): low-density lipoprotein receptor-related protein 6 isoform X1 [K03068]
- Lrp5 (107157026): low-density lipoprotein receptor-related protein 5 isoform X2 [K03068]
- Frat1 (107149936): LOW QUALITY PROTEIN: proto-oncogene FRAT1 [K03069]
- Gsk3b (107136282): glycogen synthase kinase-3 beta isoform X1 [K03083; EC 2.7.11.26]
- Frat2 (107149939): GSK-3-binding protein FRAT2 [K03096]
- Sos1 (107137015): son of sevenless homolog 1 [K03099]
- Sos2 (107143517): son of sevenless homolog 2 [K03099]
- Wnt1 (107148723): proto-oncogene Wnt-1 [K03209]
- Polk (107152268): DNA polymerase kappa isoform X1 [K03511; EC 2.7.7.7]
- Egf (107141390): LOW QUALITY PROTEIN: pro-epidermal growth factor [K04357]
- Fgf7 (107138118): fibroblast growth factor 7 [K04358]
- 107142234: fibroblast growth factor 4-like [K04358]
- Fgf20 (107142609): fibroblast growth factor 20 [K04358]
- Fgf18 (107147961): fibroblast growth factor 18 [K04358]
- Fgf8 (107149993): fibroblast growth factor 8 [K04358]
- Fgf10 (107151908): fibroblast growth factor 10 [K04358]
- Fgf5 (107153651): fibroblast growth factor 5 isoform X1 [K04358]
- Fgf17 (107153940): fibroblast growth factor 17 isoform X1 [K04358]
- Fgf6 (107154986): fibroblast growth factor 6 [K04358]
- Fgf3 (107156889): fibroblast growth factor 3 [K04358]
- Fgf4 (107156928): fibroblast growth factor 4 [K04358]
- Fgf22 (107157551): fibroblast growth factor 22 isoform X1 [K04358]
- Fgf16 (107159277): fibroblast growth factor 16 [K04358]
- Egfr (107146095): epidermal growth factor receptor isoform X1 [K04361; EC 2.7.10.1]
- Grb2 (107157785): growth factor receptor-bound protein 2 [K04364]
- Braf (107149118): serine/threonine-protein kinase B-raf isoform X7 [K04365; EC 2.7.11.1]
- Raf1 (107150090): RAF proto-oncogene serine/threonine-protein kinase isoform X2 [K04366; EC 2.7.11.1]
- Map2k1 (107138000): dual specificity mitogen-activated protein kinase kinase 1 isoform X1 [K04368; EC 2.7.12.2]
- Map2k2 (107157283): dual specificity mitogen-activated protein kinase kinase 2 [K04369; EC 2.7.12.2]
- Mapk3 (107146562): mitogen-activated protein kinase 3 [K04371; EC 2.7.11.24]
- Mapk1 (107154676): mitogen-activated protein kinase 1 [K04371; EC 2.7.11.24]
- Myc (107142789): myc proto-oncogene protein [K04377]
- Axin2 (107158361): axin-2 isoform X1 [K04385]
- Tgfbr2 (107145534): TGF-beta receptor type-2 isoform X1 [K04388; EC 2.7.11.30]
- Gadd45a (107146405): growth arrest and DNA damage-inducible protein GADD45 alpha [K04402]
- Gadd45b (107157267): growth arrest and DNA damage-inducible protein GADD45 beta [K04402]
- Gadd45g (107157608): growth arrest and DNA damage-inducible protein GADD45 gamma [K04402]
- Tp53 (107158007): cellular tumor antigen p53 [K04451]
- Akt3 (107140468): RAC-gamma serine/threonine-protein kinase isoform X2 [K04456; EC 2.7.11.1]
- Akt1 (107151082): RAC-alpha serine/threonine-protein kinase isoform X1 [K04456; EC 2.7.11.1]
- Akt2 (107151462): RAC-beta serine/threonine-protein kinase isoform X1 [K04456; EC 2.7.11.1]
- Tcf7l1 (107159692): transcription factor 7-like 1 isoform X1 [K04490]
- Tcf7l2 (107149900): transcription factor 7-like 2 isoform X2 [K04491]
- Lef1 (107141378): lymphoid enhancer-binding factor 1 isoform X7 [K04492]
- Smad2 (107139517): mothers against decapentaplegic homolog 2 isoform X1 [K04500]
- Smad4 (107139501): mothers against decapentaplegic homolog 4 isoform X1 [K04501]
- Ccnd1 (107156886): G1/S-specific cyclin-D1 [K04503]
- Tgfbr1 (107147762): TGF-beta receptor type-1 isoform X2 [K04674; EC 2.7.11.30]
- 107147875: cyclin-dependent kinase inhibitor 2A-like [K04685]
- Rps6kb1 (107150382): ribosomal protein S6 kinase beta-1 isoform X1 [K04688; EC 2.7.11.1]
- Rps6kb2 (107157003): ribosomal protein S6 kinase beta-2 isoform X1 [K04688; EC 2.7.11.1]
- Erbb2 (107160020): receptor tyrosine-protein kinase erbB-2 [K05083; EC 2.7.10.1]
- Fgfr2 (107152829): fibroblast growth factor receptor 2 isoform X1 [K05093; EC 2.7.10.1]
- Met (107144489): hepatocyte growth factor receptor isoform X1 [K05099; EC 2.7.10.1]
- Hgf (107144587): hepatocyte growth factor isoform X1 [K05460]
- Abcb1 (107156324): ATP-dependent translocase ABCB1 [K05658; EC 7.6.2.2]
- Cdh1 (107151067): cadherin-1 [K05689]
- Ctnna1 (107141385): catenin alpha-1 isoform X3 [K05691]
- Ctnna2 (107154248): catenin alpha-2 isoform X2 [K05691]
- Ctnna3 (107154850): catenin alpha-3 isoform X1 [K05691]
- 107146439: SHC-transforming protein 1 [K06279]
- Shc1 (107156736): SHC-transforming protein 1 [K06279]
- Rb1 (107141039): retinoblastoma-associated protein isoform X2 [K06618]
- E2f3 (107149286): transcription factor E2F3 [K06620]
- Cdkn1b (107152676): cyclin-dependent kinase inhibitor 1B [K06624]
- Cdkn1a (107143854): cyclin-dependent kinase inhibitor 1 [K06625]
- Ccne2 (107142513): G1/S-specific cyclin-E2 isoform X1 [K06626]
- Ccne1 (107151531): G1/S-specific cyclin-E1 isoform X2 [K06626]
- Cdh17 (107142311): cadherin 17, LI cadherin [K06811]
- Mtor (107155502): serine/threonine-protein kinase mTOR [K07203; EC 2.7.11.1]
- Kras (107152729): GTPase KRas isoform X1 [K07827]
- Nras (107156178): GTPase NRas [K07828]
- Rxra (107159163): retinoic acid receptor RXR-alpha isoform X1 [K08524]
- Rxrb (107143792): LOW QUALITY PROTEIN: retinoic acid receptor RXR-beta [K08525]
- Rxrg (107147439): retinoic acid receptor RXR-gamma isoform X3 [K08526]
- Rarb (107145546): retinoic acid receptor beta isoform X2 [K08528]
- Mlh1 (107145509): DNA mismatch repair protein Mlh1 isoform X1 [K08734]
- Araf (107144326): serine/threonine-protein kinase A-Raf isoform X1 [K08845; EC 2.7.11.1]
- Csnk1a1 (107142599): casein kinase I isoform X4 [K08957; EC 2.7.11.1]
- 107142608: casein kinase I-like [K08957; EC 2.7.11.1]
- E2f2 (107141554): transcription factor E2F2 isoform X1 [K09389]
- Gab1 (107141237): GRB2-associated-binding protein 1 [K09593]
- Jup (107150587): junction plakoglobin [K10056]
- Ddb2 (107135807): DNA damage-binding protein 2 isoform X1 [K10140]
- Muc2 (107156909): LOW QUALITY PROTEIN: mucin-2 [K10955]
- Tert (107146303): telomerase reverse transcriptase [K11126; EC 2.7.7.49]
- Shh (107156278): sonic hedgehog protein [K11988]
- Tgfb1 (107151630): transforming growth factor beta-1 proprotein [K13375]
- Tgfb2 (107140543): transforming growth factor beta-2 proprotein isoform X2 [K13376]
- Tgfb3 (107149439): transforming growth factor beta-3 proprotein [K13377]
- Bak1 (107143808): bcl-2 homologous antagonist/killer [K14021]
- Shc2 (107157391): SHC-transforming protein 2 [K17447]
- Shc3 (107157649): SHC-transforming protein 3 [K17448]
- Shc4 (107138120): SHC-transforming protein 4 [K17449]
- E2f1 (107140105): transcription factor E2F1 [K17454]
- Fgf1 (107142266): fibroblast growth factor 1 isoform X2 [K18496]
- Cdx2 (107140841): homeobox protein CDX2 [K22234]
- Reg4 (107156130): regenerating islet-derived protein 4 [K22244]
- Fgf23 (107154988): fibroblast growth factor 23 [K22428]
- 107161066: fibroblast growth factor 23-like [K22428]
- Fgf21 (107151276): fibroblast growth factor 21 [K22429]
- Fgf19 (107156888): fibroblast growth factor 19 [K22603]
- Smad3 (107137992): mothers against decapentaplegic homolog 3 isoform X2 [K23605]
